Citrate cycle (TCA cycle) - Microcella daejeonensis
KEGG pathway mdb00020
Organism: Microcella daejeonensis (Prokaryotes > Bacteria > Actinomycetota > Microcella)
Genes are placed on KEGG's reference pathway by orthology. The organism may not use every step.
Class: Metabolism > Carbohydrate metabolism

Citrate cycle (TCA cycle, Krebs cycle) (module M00009, complete in this genome):
1) Acetyl-CoA + Oxaloacetate <=> Citrate. Citrate + CoA <=> Acetyl-CoA + H2O + Oxaloacetate (R00351, EC 2.3.3.1). Catalysed by citrate synthase: OVN18_01820, OVN18_07925.
2) Citrate <=> Isocitrate. Citrate <=> cis-Aconitate + H2O (R01325, EC 4.2.1.3). Catalysed by aconitate hydratase: OVN18_11470. Then: Isocitrate <=> cis-Aconitate + H2O (R01900, EC 4.2.1.3). Catalysed by aconitate hydratase: OVN18_11470. Alternatively: Citrate <=> Isocitrate (R01324, EC 4.2.1.3). Catalysed by aconitate hydratase: OVN18_11470.
3) Isocitrate => 2-Oxoglutarate. Isocitrate + NADP+ <=> Oxalosuccinate + NADPH + H+ (R01899, EC 1.1.1.42). Catalysed by isocitrate dehydrogenase: OVN18_06970. Then: Oxalosuccinate <=> 2-Oxoglutarate + CO2 (R00268, EC 1.1.1.42). Catalysed by isocitrate dehydrogenase: OVN18_06970. Alternatively: Isocitrate + NADP+ <=> 2-Oxoglutarate + CO2 + NADPH + H+ (R00267, EC 1.1.1.42). Catalysed by isocitrate dehydrogenase: OVN18_06970.
4) 2-Oxoglutarate + Enzyme N6-(lipoyl)lysine => [Dihydrolipoyllysine-residue succinyltransferase] S-succinyldihydrolipoyllysine. 2-Oxoglutarate + Thiamin diphosphate <=> 3-Carboxy-1-hydroxypropyl-ThPP + CO2 (R00621, EC 1.2.4.2). Catalysed by multifunctional 2-oxoglutarate metabolism enzyme: OVN18_09750. Then: 3-Carboxy-1-hydroxypropyl-ThPP + Enzyme N6-(lipoyl)lysine <=> [Dihydrolipoyllysine-residue succinyltransferase] S-succinyldihydrolipoyllysine + Thiamin diphosphate (R03316, EC 1.2.4.2). Catalysed by multifunctional 2-oxoglutarate metabolism enzyme: OVN18_09750. Alternatively: 2-Oxoglutarate + Enzyme N6-(lipoyl)lysine <=> [Dihydrolipoyllysine-residue succinyltransferase] S-succinyldihydrolipoyllysine + CO2 (R01700, EC 1.2.4.2). Catalysed by multifunctional 2-oxoglutarate metabolism enzyme: OVN18_09750.
5) [Dihydrolipoyllysine-residue succinyltransferase] S-succinyldihydrolipoyllysine <=> Succinyl-CoA + Enzyme N6-(dihydrolipoyl)lysine. Succinyl-CoA + Enzyme N6-(dihydrolipoyl)lysine <=> CoA + [Dihydrolipoyllysine-residue succinyltransferase] S-succinyldihydrolipoyllysine (R02570, EC 2.3.1.61). Catalysed by multifunctional 2-oxoglutarate metabolism enzyme: OVN18_09750.
6) Enzyme N6-(dihydrolipoyl)lysine <=> Enzyme N6-(lipoyl)lysine. Enzyme N6-(dihydrolipoyl)lysine + NAD+ <=> Enzyme N6-(lipoyl)lysine + NADH + H+ (R07618, EC 1.8.1.4). Catalysed by dihydrolipoyl dehydrogenase: lpdA (OVN18_11360).
7) Succinyl-CoA <=> Succinate. ATP + Succinate + CoA <=> ADP + Orthophosphate + Succinyl-CoA (R00405, EC 6.2.1.5). Catalysed by succinyl-CoA synthetase alpha subunit: sucD (OVN18_06915); succinyl-CoA synthetase beta subunit: sucC (OVN18_06910).
8) Succinate <=> Fumarate. Quinone + Succinate <=> Hydroquinone + Fumarate (R02164, EC 1.3.5.1). Catalysed by succinate dehydrogenase flavoprotein subunit: sdhA (OVN18_02570); succinate dehydrogenase iron-sulfur subunit: OVN18_02575; succinate dehydrogenase cytochrome b subunit: sdhC (OVN18_02560); succinate dehydrogenase membrane anchor subunit: sdhD (OVN18_02565).
9) Fumarate <=> (S)-Malate. (S)-Malate <=> Fumarate + H2O (R01082, EC 4.2.1.2). Catalysed by fumarate hydratase, class II: OVN18_08330.
10) (S)-Malate => Oxaloacetate. (S)-Malate + Quinone <=> Oxaloacetate + Hydroquinone (R00361, EC 1.1.5.4). Catalysed by malate dehydrogenase (quinone): OVN18_02955.

Pyruvate oxidation, pyruvate => acetyl-CoA (module M00307, complete in this genome):
1) Pyruvate + Thiamin diphosphate => 2-(alpha-Hydroxyethyl)thiamine diphosphate. Pyruvate + Thiamin diphosphate <=> 2-(alpha-Hydroxyethyl)thiamine diphosphate + CO2 (R00014, EC 1.2.4.1). Catalysed by pyruvate dehydrogenase E1 component: aceE (OVN18_11220).
2) 2-(alpha-Hydroxyethyl)thiamine diphosphate + Enzyme N6-(lipoyl)lysine <=> [Dihydrolipoyllysine-residue acetyltransferase] S-acetyldihydrolipoyllysine + Thiamin diphosphate (R03270, EC 1.2.4.1). Catalysed by pyruvate dehydrogenase E1 component: aceE.
3) [Dihydrolipoyllysine-residue acetyltransferase] S-acetyldihydrolipoyllysine <=> Acetyl-CoA + Enzyme N6-(dihydrolipoyl)lysine. Acetyl-CoA + Enzyme N6-(dihydrolipoyl)lysine <=> CoA + [Dihydrolipoyllysine-residue acetyltransferase] S-acetyldihydrolipoyllysine (R02569, EC 2.3.1.12). Catalysed by pyruvate dehydrogenase E2 component (dihydrolipoyllysine-residue acetyltransferase): sucB (OVN18_11355).
  Alternative to steps 1-3: Pyruvate => Acetyl-CoA. Pyruvate + CoA + NAD+ <=> Acetyl-CoA + CO2 + NADH + H+ (R00209, EC 1.2.1.104). Catalysed by pyruvate dehydrogenase E1 component: aceE; dihydrolipoyl dehydrogenase: lpdA; pyruvate dehydrogenase E2 component (dihydrolipoyllysine-residue acetyltransferase): sucB.
4) Enzyme N6-(dihydrolipoyl)lysine <=> Enzyme N6-(lipoyl)lysine. Reaction R07618 (lpdA), as in step 6 of module M00009.

Further reactions:
  Oxaloacetate => Phosphoenolpyruvate. GTP + Oxaloacetate <=> GDP + Phosphoenolpyruvate + CO2 (R00431, EC 4.1.1.32). Catalysed by phosphoenolpyruvate carboxykinase (GTP): OVN18_10210.
  Oxaloacetate => Phosphoenolpyruvate. ITP + Oxaloacetate <=> IDP + Phosphoenolpyruvate + CO2 (R00726, EC 4.1.1.32). Catalysed by phosphoenolpyruvate carboxykinase (GTP): OVN18_10210.
  Pyruvate => Oxaloacetate. ATP + Pyruvate + HCO3- <=> ADP + Orthophosphate + Oxaloacetate (R00344, EC 6.4.1.1). Catalysed by pyruvate carboxylase: OVN18_12725.

Modules complete in this genome:
  Citrate cycle, first carbon oxidation, oxaloacetate => 2-oxoglutarate (M00010)
  Citrate cycle, second carbon oxidation, 2-oxoglutarate => oxaloacetate (M00011)
  Gluconeogenesis, oxaloacetate => fructose-6P (M00003)
  Citrate cycle (TCA cycle, Krebs cycle) (M00009)
  Pyruvate oxidation, pyruvate => acetyl-CoA (M00307)
  Methylcitrate cycle (M00982)
